External stimuli response > temperature > heat response > organellar chaperone (Clp-p/Clp-m)
Lotus japonicus, MapMan bin assignment (MapMan store resource 543)

Identifier: 26.4.2.4
Parent bin: External stimuli response > temperature > heat response

Genes assigned to this bin (3):
- lotjagi1g1v0378600
- lotjagi1g1v0509100
- lotjagi2g1v0264100
